Organism: Rattus norvegicus (translated from human by orthology)
Evidence: text mining, prediction, high-throughput screens or automatic expansion of pathway diagrams; not curated as such by hand

Text-mined or predicted regulation:
1. Transcription factors without a cited paper, each regulates transcription of [this gene product]: Egr1 [PAZAR, DoRothEA confidence D]

Target: D3ZNY7
Identifier: D3ZNY7